# Protein biosynthesis > organelle machinery > plastidial ribosome biogenesis > small ribosomal subunit proteome > component bS16c

Organism: Solanum lycopersicum
Source: MapMan bin assignment (MapMan store resource 539)

Genes assigned to this bin (1):
- rps16

Identifier: 17.6.2.3.16
Parent bin: Protein biosynthesis > organelle machinery > plastidial ribosome biogenesis > small ribosomal subunit proteome
